Organism: Glycine max
Source: MapMan bin assignment (MapMan store resource 533)

Genes assigned to this bin (2):
- LOC100776502 (zeta-carotene desaturase, chloroplastic/chromoplastic)
- LOC100816122 (zeta-carotene desaturase, chloroplastic/chromoplastic)

MapMan bin: Secondary metabolism > terpenoids > carotenoid biosynthesis > carotenes > zeta-carotene desaturase (ZDS)
Identifier: 9.1.6.1.4
Parent bin: Secondary metabolism > terpenoids > carotenoid biosynthesis > carotenes
